Fatty acid biosynthesis in Treponema parvum
Subsystem of 138851.4 (emmamglass/ProbioticsAndWomensHealth), a genome-scale metabolic model of Treponema parvum. It holds 34 reactions and 13 genes.
The model file names no subsystems; reactions are grouped by the subsystem or pathway that their identifiers have in BiGG, VMH, KEGG or MetaCyc, so a group may be only a fragment of its pathway.
The model names genes by KEGG entries, such as bgm:CAL15_20670. These are probably homologs, not this organism's own genes.

reaction | equation | compartment | EC | gene rule | PMID
Acyl-Coenzyme A Ligase | Palmitate + ATP + CoA -> AMP + Palmitoyl-CoA + PPi + H+ | cytosol | 6.2.1.3 | bgm:CAL15_20670 or tbe:Trebr_2326 or tsu:Tresu_0159 or cdy:F3K33_18190 or tbe:Trebr_0972 | -
Fatty-Acid Synthase | (R)-3-Hydroxyoctanoyl-[acyl-carrier protein] <-> (2E)-Octenoyl-[acp] + H2O | cytosol | 2.3.1.85, 2.3.1.86, 4.2.1.58 | tbe:Trebr_0698 | -
Trans Oct-2-Enoyl-[Acp] Reductase | NAD + Octanoyl-ACP <-> NADH + H+ + (2E)-Octenoyl-[acp] | cytosol | 1.3.1.9, 2.3.1.86 | tbe:Trebr_2152 | -
Fatty-Acid Synthase | D-3-Hydroxyhexanoyl-[acp] <-> (2E)-Hexenoyl-[acp] + H2O | cytosol | 2.3.1.85, 2.3.1.86, 4.2.1.58 | tbe:Trebr_0698 | -
Trans Hex-2-Enoyl-[Acp]-Reductase | NAD + Hexanoyl-ACP <-> NADH + H+ + (2E)-Hexenoyl-[acp] | cytosol | 1.3.1.9, 2.3.1.86 | tbe:Trebr_2152 | -
Fatty-Acid Synthase | (R)-3-Hydroxydecanoyl-[acyl-carrier protein] <-> (2E)-Decenoyl-[acp] + H2O + H+ | cytosol | 2.3.1.85, 2.3.1.86, 4.2.1.58 | tbe:Trebr_0698 | -
2enoyl-acp reductase (c10:0) | NAD + Decanoyl-ACP <-> NADH + 2 H+ + (2E)-Decenoyl-[acp] | cytosol | 1.3.1.9, 2.3.1.86 | tbe:Trebr_2152 | -
Crotonoyl-[Acyl-Carrier-Protein] Hydratase | (R)-3-Hydroxybutanoyl-[acyl-carrier protein] <-> But-2-enoyl-[acyl-carrier protein] + H2O | cytosol | 4.2.1.58 | tbe:Trebr_0698 | -
2enoyl-acp reductase (c4:0) | NAD + Butyryl-ACP <-> NADH + 2 H+ + But-2-enoyl-[acyl-carrier protein] | cytosol | 1.3.1.9, 2.3.1.86 | tbe:Trebr_2152 | -
Fatty-Acid Synthase | D-3-Hydroxydodecanoyl-[acp] <-> (2E)-Dodecenoyl-[acp] + H2O | cytosol | 2.3.1.85, 2.3.1.86, 4.2.1.58 | tbe:Trebr_0698 | -
Trans Dodec-2-Enoyl-[Acp] Reductase | NAD + Dodecanoyl-ACP <-> NADH + 2 H+ + (2E)-Dodecenoyl-[acp] | cytosol | 1.3.1.9, 2.3.1.86 | tbe:Trebr_2152 | -
Fatty-Acid Synthase | HMA <-> (2E)-Tetradecenoyl-[acp] + H2O | cytosol | 2.3.1.85, 2.3.1.86, 4.2.1.59 | tbe:Trebr_0698 | -
C-acyltransferase(decarboxylating, oxoacyl- and enoyl-reducing) | NAD + Myristoyl-ACP <-> NADH + 2 H+ + (2E)-Tetradecenoyl-[acp] | cytosol | 1.3.1.9, 2.3.1.86 | tbe:Trebr_2152 | -
Fatty-Acid Synthase | R-3-hydroxypalmitoyl-acyl-carrierprotein- + 2 H+ <-> (2E)-Hexadecenoyl-[acp] + H2O | cytosol | 2.3.1.85, 2.3.1.86, 4.2.1.61 | tbe:Trebr_0698 | -
2enoyl-acp reductase (c16:0) | NAD + hexadecanoyl-acp <-> NADH + H+ + (2E)-Hexadecenoyl-[acp] | cytosol | 1.3.1.9, 2.3.1.86 | tbe:Trebr_2152 | -
(3R)-3-Hydroxypalmitoyl-[acyl-carrier-protein]:NADP+ oxidoreductase | NADP + 2 H+ + R-3-hydroxypalmitoyl-acyl-carrierprotein- <-> NADPH + 3-oxohexadecanoyl-acp | cytosol | 1.1.1.100, 2.3.1.85, 2.3.1.86 | scc:Spico_1573 or bthv:CQJ30_01880 or tbe:Trebr_0696 | -
3-oxoacyl-[acyl-carrier-protein] synthase | Myristoyl-ACP + Malonyl-acyl-carrierprotein- <-> 3-oxohexadecanoyl-acp + CO2 + ACP | cytosol | 2.3.1.179, 2.3.1.180, 2.3.1.41 | tsu:Tresu_0407 | -
3-oxo-hexanoyl-[acyl-carrier protein] synthase | Butyryl-ACP + Malonyl-acyl-carrierprotein- <-> 3-Oxohexanoyl-[acp] + ACP + CO2 | cytosol | 2.3.1.179, 2.3.1.180, 2.3.1.41 | tsu:Tresu_0407 | -
3-Hydroxyhexanoyl-[Acyl-Carrier Protein] Reductase | NADP + D-3-Hydroxyhexanoyl-[acp] <-> NADPH + 3-Oxohexanoyl-[acp] | cytosol | 1.1.1.100, 2.3.1.85, 2.3.1.86 | scc:Spico_1573 or bthv:CQJ30_01880 or tbe:Trebr_0696 | -
3-oxo-decanoyl-[acyl-carrier protein] synthase | Octanoyl-ACP + Malonyl-acyl-carrierprotein- <-> 3-oxodecanoyl-acp + CO2 + ACP | cytosol | 2.3.1.179, 2.3.1.180, 2.3.1.41 | tsu:Tresu_0407 | -
(3R)-3-Hydroxydecanoyl-[acyl-carrier-protein]:NADP+ oxidoreductase | NADP + (R)-3-Hydroxydecanoyl-[acyl-carrier protein] <-> NADPH + H+ + 3-oxodecanoyl-acp | cytosol | 1.1.1.100, 2.3.1.85, 2.3.1.86 | scc:Spico_1573 or bthv:CQJ30_01880 or tbe:Trebr_0696 | -
Beta-Ketoacyl-Acp Synthetase | Dodecanoyl-ACP + Malonyl-acyl-carrierprotein- <-> 3-oxotetradecanoyl-acp + CO2 + ACP | cytosol | 2.3.1.179, 2.3.1.180, 2.3.1.41 | tsu:Tresu_0407 | -
3-Oxo-Meristoyl-[Acyl-Carrier Protein] Reductase | NADP + HMA <-> NADPH + 3-oxotetradecanoyl-acp | cytosol | 1.1.1.100, 2.3.1.85, 2.3.1.86 | scc:Spico_1573 or bthv:CQJ30_01880 or tbe:Trebr_0696 | -
3-oxo-octanoyl-[acyl-carrier protein] synthase | Hexanoyl-ACP + H+ + Malonyl-acyl-carrierprotein- <-> 3-oxooctanoyl-acp + CO2 + ACP | cytosol | 2.3.1.179, 2.3.1.180, 2.3.1.41 | tsu:Tresu_0407 | -
(3R)-3-Hydroxyoctanoyl-[acyl-carrier-protein]:NADP+ oxidoreductase | NADP + (R)-3-Hydroxyoctanoyl-[acyl-carrier protein] <-> NADPH + H+ + 3-oxooctanoyl-acp | cytosol | 1.1.1.100, 2.3.1.85, 2.3.1.86 | scc:Spico_1573 or bthv:CQJ30_01880 or tbe:Trebr_0696 | -
Acetoacetyl-[Acyl-Carrier Protein] Synthase | Acetyl-ACP + Malonyl-acyl-carrierprotein- <-> Acetoacetyl-ACP + CO2 + ACP | cytosol | 2.3.1.179, 2.3.1.180, 2.3.1.41 | tsu:Tresu_0407 | -
(3R)-3-Hydroxybutanoyl-[acyl-carrier protein]:NADP+ oxidoreductase | NADP + (R)-3-Hydroxybutanoyl-[acyl-carrier protein] <-> NADPH + Acetoacetyl-ACP | cytosol | 1.1.1.100, 2.3.1.85, 2.3.1.86 | scc:Spico_1573 or bthv:CQJ30_01880 or tbe:Trebr_0696 | -
3-oxo-dodecanoyl-[acyl-carrier protein] synthase | Decanoyl-ACP + Malonyl-acyl-carrierprotein- <-> 3-oxododecanoyl-acp + CO2 + ACP | cytosol | 2.3.1.179, 2.3.1.180, 2.3.1.41 | tsu:Tresu_0407 | -
3-Oxo-Dodecanoyl-[Acyl-Carrier Protein] Reductase | NADP + D-3-Hydroxydodecanoyl-[acp] <-> NADPH + 3-oxododecanoyl-acp | cytosol | 1.1.1.100, 2.3.1.85, 2.3.1.86 | scc:Spico_1573 or bthv:CQJ30_01880 or tbe:Trebr_0696 | -
3-Oxoacyl-[Acyl-Carrier-Protein] Synthase Homolog | hexadecanoyl-acp + H+ + Malonyl-acyl-carrierprotein- <-> 3-Oxostearoyl-[acp] + CO2 + ACP | cytosol | 2.3.1.-, 2.3.1.179, 2.3.1.41 | tsu:Tresu_0407 | -
FabD | Malonyl-CoA + H+ + ACP <-> CoA + Malonyl-acyl-carrierprotein- | cytosol | 2.3.1.39, 2.3.1.85, 2.3.1.86 | tbe:Trebr_0695 | -
Fatty-Acyl-Acp Hydrolase (N-C8:0) | H2O + Octanoyl-ACP <-> octanoate + H+ + ACP | cytosol | 3.1.2.-, 3.1.2.14 | tbe:Trebr_2463 | -
Fatty-Acyl-Acp Hydrolase (N-C10:0) | H2O + Decanoyl-ACP <-> Decanoate + H+ + ACP | cytosol | 3.1.2.-, 3.1.2.14 | tbe:Trebr_2463 | -
3.1.2.21-RXN | H2O + Dodecanoyl-ACP <-> ddca + H+ + ACP | cytosol | 3.1.2.14, 3.1.2.21 | tbe:Trebr_2463 | -

Genes: bgm:CAL15_20670, tbe:Trebr_2326, tsu:Tresu_0159, cdy:F3K33_18190, tbe:Trebr_0972, tsu:Tresu_0407, tbe:Trebr_0698, tbe:Trebr_0695, scc:Spico_1573, bthv:CQJ30_01880, tbe:Trebr_0696, tbe:Trebr_2152, tbe:Trebr_2463